Glyoxylate cycle in Periconia macrospinosa

Class: Carbohydrate metabolism. Proteins placed by automatic annotation (unreviewed entries).

Sub-pathway: (S)-malate from isocitrate
Step 2 of 2: malate synthase (EC 2.3.3.9). Genes: DM02DRAFT_609202 (A0A2V1EB14)
  glyoxylate + acetyl-CoA + H2O = (S)-malate + CoA + H(+) [RHEA:18181]
